Valine, leucine and isoleucine biosynthesis - Camelus ferus (Wild Bactrian camel)
KEGG pathway cfr00290
Organism: Camelus ferus (Wild Bactrian camel) (Eukaryotes > Animals > Mammals > Artiodactyla)
Projected from a reference pathway through KEGG orthologs, so not all of it need apply to this organism.
Class: Metabolism > Amino acid metabolism

Reactions
  3-Methyl-2-oxobutanoic acid => L-Valine. L-Valine + 2-Oxoglutarate <=> 3-Methyl-2-oxobutanoic acid + L-Glutamate (R01214, EC 2.6.1.42). Catalysed by branched-chain amino acid aminotransferase: BCAT2 (102513928), BCAT1 (102515345).
  (S)-3-Methyl-2-oxopentanoic acid => L-Isoleucine. L-Isoleucine + 2-Oxoglutarate <=> (S)-3-Methyl-2-oxopentanoic acid + L-Glutamate (R02199, EC 2.6.1.42). Catalysed by branched-chain amino acid aminotransferase: BCAT2, BCAT1.
  L-Threonine => 2-Oxobutanoate. L-Threonine <=> 2-Oxobutanoate + Ammonia (R00996, EC 4.3.1.19). Catalysed by L-serine/L-threonine ammonia-lyase: SDSL (102508046), SDS (102510690).
  L-Leucine <=> 4-Methyl-2-oxopentanoate. L-Leucine + 2-Oxoglutarate <=> 4-Methyl-2-oxopentanoate + L-Glutamate (R01090, EC 2.6.1.42). Catalysed by branched-chain amino acid aminotransferase: BCAT2, BCAT1.
